# Biosynthesis of various plant secondary metabolites - Oecophyllibacter saccharovorans
KEGG pathway neh00999
Organism: Oecophyllibacter saccharovorans (Prokaryotes > Bacteria > Alphaproteobacteria > Oecophyllibacter)
Projected from a reference pathway through KEGG orthologs, so not all of it need apply to this organism.
Only part of this genome's gene assignments is listed here.
Class: Metabolism > Biosynthesis of other secondary metabolites

[Reactions]
- L-Methionine => S-Adenosyl-L-methionine. Orthophosphate + Diphosphate + S-Adenosyl-L-methionine <=> ATP + L-Methionine + H2O (R00177, EC 2.5.1.6). Catalysed by S-adenosylmethionine synthetase: E3E11_02600.
- 3-Dehydroshikimate => 3,5-Dehydroshikimate. 3-Dehydroshikimate + NADP+ <=> 3,5-Dehydroshikimate + NADPH + H+ (R12885, EC 1.1.1.25). Catalysed by shikimate dehydrogenase: E3E11_00425.
